Organism: Manihot esculenta
Source: MapMan bin assignment (MapMan store resource 540)

Genes assigned to this bin (1):
- LOC110623695 (DNA-directed RNA polymerase I subunit 1)

MapMan bin: RNA biosynthesis > DNA-dependent RNA polymerase complexes > RNA polymerase I complex > subunit NRPA1
Identifier: 15.1.1.1
Parent bin: RNA biosynthesis > DNA-dependent RNA polymerase complexes > RNA polymerase I complex
